MapMan bin: Chromatin organisation > nucleosome remodeling > other chromatin remodeling activities > SSO1653-like group
Species: Magnolia biondii
Database: MapMan bin assignment (PLAZA 5.0)
Identifier: 12.4.8.2
Parent bin: Chromatin organisation > nucleosome remodeling > other chromatin remodeling activities
Child terms with annotated genes: Chromatin organisation > nucleosome remodeling > other chromatin remodeling activities > SSO1653-like group > chromatin remodeling factor (SHPRH) (1); Chromatin organisation > nucleosome remodeling > other chromatin remodeling activities > SSO1653-like group > chromatin remodeling factor (ERCC6) (3)

Chromatin organisation > nucleosome remodeling > other chromatin remodeling activities > SSO1653-like group > chromatin remodeling factor (SHPRH) (1):
- MBI15_g39394_MAGBIO

Chromatin organisation > nucleosome remodeling > other chromatin remodeling activities > SSO1653-like group > chromatin remodeling factor (ERCC6) (3):
- MBI03_g13493_MAGBIO
- MBI02_g25830_MAGBIO
- MBI07_g16902_MAGBIO
